A KEGG organism pathway
Organism: Paenibacillus konkukensis (Prokaryotes > Bacteria > Bacilli > Paenibacillus)
Projected from a reference pathway through KEGG orthologs, so not all of it need apply to this organism.

Interactions and regulation (reference wiring, genes placed by orthology)
  Key: -> activation, -| inhibition, => induced expression, =| repressed expression, --- binding, -+- dissociation, ..> indirect effect, -/- lost interaction, ... state change.
  cheA -> cheY_2/cheY_3/cheY_5; cheB (phosphorylation)
  cheB -> mcpA_1 group (mcpA_1, mcpB_1, mcpA_2, mcpC_1, mcpB_2, hemAT, mcpB_3, yoaH, mcpB_4, mcpB_5, mcpA_5, mcpB_6, mcpA_6, mcpA_7, mcpB_7) (demethylation, inhibition)
  mcpA_1 group -> the complex of cheW + cheA
  cheY_2/cheY_3/cheY_5 ..> the complex of fliN + fliM + fliG
  cheY_2/cheY_3/cheY_5 -+- cheC
  cheC --- cheD
  cheD -> mcpA_1 group
  the complex of fliN + fliM + fliG ..> the complex of pomA + lafU
  cheR2 -> mcpA_1 group (methylation, inhibition)
  cheX_1/cheX_2 -| cheY_2/cheY_3/cheY_5 (dephosphorylation)
  fliN -| cheY_2/cheY_3/cheY_5 (dephosphorylation)
  D-Ribose -> rbsB_1/alsB
  D-Galactose -> mglB

Genes
  mcpA_1 (SK3146_00311): Methyl-accepting chemotaxis protein McpA [K03406]
  mcpB_1 (SK3146_00877): Methyl-accepting chemotaxis protein McpB [K03406]
  mcpA_2 (SK3146_01646): Methyl-accepting chemotaxis protein McpA [K03406]
  mcpC_1 (SK3146_01690): Methyl-accepting chemotaxis protein McpC [K03406]
  mcpB_2 (SK3146_01903): Methyl-accepting chemotaxis protein McpB [K03406]
  hemAT (SK3146_02168): Heme-based aerotactic transducer HemAT [K03406]
  mcpB_3 (SK3146_02768): Methyl-accepting chemotaxis protein McpB [K03406]
  yoaH (SK3146_03034): Putative methyl-accepting chemotaxis protein YoaH [K03406]
  mcpB_4 (SK3146_03385): Methyl-accepting chemotaxis protein McpB [K03406]
  mcpB_5 (SK3146_03928): Methyl-accepting chemotaxis protein McpB [K03406]
  mcpA_5 (SK3146_04090): Methyl-accepting chemotaxis protein McpA [K03406]
  mcpB_6 (SK3146_04391): Methyl-accepting chemotaxis protein McpB [K03406]
  mcpA_6 (SK3146_04761): Methyl-accepting chemotaxis protein McpA [K03406]
  mcpA_7 (SK3146_05257): Methyl-accepting chemotaxis protein McpA [K03406]
  mcpB_7 (SK3146_06805): Methyl-accepting chemotaxis protein McpB [K03406]
  rbsB_1 (SK3146_01824): D-ribose-binding periplasmic protein precursor [K10439]
  alsB (SK3146_05044): D-allose-binding periplasmic protein precursor [K10439]
  mglB (SK3146_05045): D-galactose-binding periplasmic protein precursor [K10540]
  cheA (SK3146_06653): Chemotaxis protein CheA [K03407; EC 2.7.13.3]
  cheW (SK3146_06654): Chemotaxis protein CheW [K03408]
  cheY_2 (SK3146_03061): Chemotaxis protein CheY [K03413]
  cheY_3 (SK3146_04442): Chemotaxis protein CheY [K03413]
  cheY_5 (SK3146_06643): Chemotaxis protein CheY [K03413]
  cheC (SK3146_06655): CheY-P phosphatase CheC [K03410]
  cheX_1 (SK3146_05782): CheY-P phosphatase CheX [K03409]
  cheX_2 (SK3146_05833): CheY-P phosphatase CheX [K03409]
  cheB (SK3146_06652): Chemotaxis response regulator protein-glutamate methylesterase [K03412; EC 3.1.1.61, 3.5.1.44]
  cheD (SK3146_06656): Chemoreceptor glutamine deamidase CheD [K03411; EC 3.5.1.44]
  cheR2 (SK3146_01076): Chemotaxis protein methyltransferase Cher2 [K00575; EC 2.1.1.80]
  fliG (SK3146_06630): Flagellar motor switch protein FliG [K02410]
  fliM (SK3146_06641): Flagellar motor switch protein FliM [K02416]
  fliN (SK3146_06642): Flagellar motor switch protein FliN [K02417]
  pomA (SK3146_03612): Chemotaxis protein PomA [K02556]
  lafU (SK3146_03613): Chemotaxis protein LafU [K02557]

The pathway described above: Bacterial chemotaxis - Paenibacillus konkukensis
KEGG pathway pkp02030
Class: Cellular Processes > Cell motility
